Asparagine biosynthesis in Boudabousia tangfeifanii VUL4 3

Genome GCF_001856685.1 (Actinomycetota); 1 of 2 orthologous groups present.

- AsnB, Asparagine synthetase B (glutamine-hydrolyzing) (COG0367; EC 6.3.5.4): BK816_RS03320 (WP_071163906.1, 524 aa)
  L-aspartate + L-glutamine + ATP + H2O = L-asparagine + L-glutamate + AMP + diphosphate + H(+)
Not found in this genome: AsnA (COG2502)
